Hydrogen sulfide biosynthesis in Prochlorococcus marinus str. MIT 9303

Class: Sulfur metabolism. Proteins placed by automatic annotation (unreviewed entries).

Sub-pathway: sulfite from sulfate
Step 2 of 3: adenylyl-sulfate kinase (EC 2.7.1.25). Genes: cysC (P9303_27091, A2CD79)
  adenosine 5'-phosphosulfate + ATP = 3'-phosphoadenylyl sulfate + ADP + H(+) [RHEA:24152]
Step 3 of 3: phosphoadenylyl-sulfate reductase (thioredoxin) (EC 1.8.4.8). Genes: cysH (P9303_02591, A2C6A4)
  [thioredoxin]-disulfide + sulfite + adenosine 3',5'-bisphosphate + 2 H(+) = [thioredoxin]-dithiol + 3'-phosphoadenylyl sulfate [RHEA:11724]
